7,8-dihydroneopterin triphosphate biosynthesis in Paragemmobacter straminiformis

Class: Cofactor biosynthesis. Proteins placed by automatic annotation (unreviewed entries).

Sub-pathway: 7,8-dihydroneopterin triphosphate from GTP
Step 1 of 1: GTP cyclohydrolase I (EC 3.5.4.16). Genes: folE2 (H7F16_19380, A0A842IES5)
  GTP + H2O = 7,8-dihydroneopterin 3'-triphosphate + formate + H(+) [RHEA:17473]
